pamidronate pharmacodynamics pathway
Rattus rattus, Rat Genome Database Pathway Ontology annotations

The pathway of pamidronate-target interaction and of the biochemical or physiological responses to drug. Pamidronate is a nitrogenous bisphosphonate drug used to treat bone diseases. Genetic variations can cause differences in the response of the organism to the drug.

Identifier: PW:0002177
Parent terms: is a nitrogenous bisphosphonate pharmacodynamics pathway; is a pamidronate drug pathway
Evidence codes: ISO sequence orthology

Genes annotated directly: ISO from SMPDB (21):
Lipa Sc5d Soat1 Fdps Msmo1 Fdft1 Hmgcr Tm7sf2 Hsd17b7 Dhcr24 Ebp Mvk Mvd Sqle Hmgcs1 Pmvk Idi1 Lss Ggps1 LOC116904123 Nsdhl
